Glyoxylate cycle in Pseudomonas kuykendallii

Class: Carbohydrate metabolism. Proteins placed by automatic annotation (unreviewed entries).

Sub-pathway: (S)-malate from isocitrate
Step 2 of 2: malate synthase (EC 2.3.3.9). Genes: glcB (SAMN05216287_0773, A0A1H2SUH4), glcB (SAMN05216287_0954, A0A1H2TDW8)
  glyoxylate + acetyl-CoA + H2O = (S)-malate + CoA + H(+) [RHEA:18181]
